(R)-pantothenate biosynthesis in Conyzicola lurida

Class: Cofactor biosynthesis. Proteins placed by automatic annotation (unreviewed entries).

Sub-pathway: (R)-pantoate from 3-methyl-2-oxobutanoate
Step 1 of 2: 3-methyl-2-oxobutanoate hydroxymethyltransferase (EC 2.1.2.11). Genes: panB (HD599_001613, A0A841AHH9)
  (6R)-5,10-methylene-5,6,7,8-tetrahydrofolate + 3-methyl-2-oxobutanoate + H2O = 2-dehydropantoate + (6S)-5,6,7,8-tetrahydrofolate [RHEA:11824]
Step 2 of 2: 2-dehydropantoate 2-reductase (EC 1.1.1.169). Genes: HD599_001052 (A0A841AMS4), HD599_003151 (A0A841ARA1)
  (R)-pantoate + NADP(+) = 2-dehydropantoate + NADPH + H(+) [RHEA:16233]

Sub-pathway: beta-alanine from L-aspartate
Step 1 of 1: aspartate 1-decarboxylase (EC 4.1.1.11). Genes: panD (HD599_002671, A0A841APX0)
  L-aspartate + H(+) = beta-alanine + CO2 [RHEA:19497]

Sub-pathway: (R)-pantothenate from (R)-pantoate and beta-alanine
Step 1 of 1: pantoate--beta-alanine ligase (AMP-forming) (EC 6.3.2.1). Genes: panC (HD599_003520, A0A841APT4)
  (R)-pantoate + beta-alanine + ATP = (R)-pantothenate + AMP + diphosphate + H(+) [RHEA:10912]
